One subsystem of EMBL GEMs Tistlia consotensis USBA 355, a genome-scale metabolic model of Tistlia consotensis USBA 355: 16 reactions and 22 genes.
The model file names no subsystems; reactions are grouped by the subsystem or pathway that their identifiers have in BiGG, VMH, KEGG or MetaCyc, so a group may be only a fragment of its pathway.

1. Allantoate amidinohydrolase  reversible, EC 3.5.3.4
   Allantoate + H2O <=> (-)-Ureidoglycolate + Urea  (cytosol)
   Genes: WP_085126609.1

2. Phosphoribosylpyrophosphate synthetase, EC 2.7.6.1
   ATP + Alpha-D-Ribose 5-phosphate <=> AMP + H+ + 5-Phospho-alpha-D-ribose 1-diphosphate  (cytosol)
   Genes: WP_085120633.1 or WP_085123579.1 or WP_085124187.1

3. ATP phosphoribosyltransferase, EC 2.4.2.17
   ATP + 5-Phospho-alpha-D-ribose 1-diphosphate => Diphosphate + 1-(5-Phosphoribosyl)-ATP  (cytosol)
   Genes: WP_085127161.1

4. Phosphoribosyl-ATP pyrophosphatase, EC 3.6.1.31
   H2O + 1-(5-Phosphoribosyl)-ATP => H+ + Diphosphate + 1-(5-Phosphoribosyl)-AMP  (cytosol)
   Genes: WP_085121867.1

5. Phosphoribosyl-AMP cyclohydrolase, EC 3.5.4.19
   H2O + 1-(5-Phosphoribosyl)-AMP => 1-(5-Phosphoribosyl)-5-[(5-phosphoribosylamino)methylideneamino]imidazole-4-carboxamide  (cytosol)
   Genes: WP_085121798.1

6. 1-(5-phosphoribosyl)-5-[(5-phosphoribosylamino)methylideneamino)imidazole-4-carboxamide isomerase, EC 5.3.1.16
   1-(5-Phosphoribosyl)-5-[(5-phosphoribosylamino)methylideneamino]imidazole-4-carboxamide <=> 5-[(5-phospho-1-deoxyribulos-1-ylamino)methylideneamino]-1-(5-phosphoribosyl)imidazole-4-carboxamide  (cytosol)
   Genes: WP_085121869.1

7. Imidazole-glycerol-3-phosphate synthase, EC 4.1.3.-
   L-Glutamine + 5-[(5-phospho-1-deoxyribulos-1-ylamino)methylideneamino]-1-(5-phosphoribosyl)imidazole-4-carboxamide => 5-Amino-1-(5-Phospho-D-ribosyl)imidazole-4-carboxamide + D-erythro-1-(Imidazol-4-yl)glycerol 3-phosphate + L-Glutamate + H+  (cytosol)
   Genes: WP_085121868.1 and WP_085121871.1

8. Imidazoleglycerol-phosphate dehydratase, EC 4.2.1.19
   D-erythro-1-(Imidazol-4-yl)glycerol 3-phosphate => H2O + 3-(Imidazol-4-yl)-2-oxopropyl phosphate  (cytosol)
   Genes: WP_085121872.1

9. Histidinol-phosphate transaminase, EC 2.6.1.9
   L-Glutamate + 3-(Imidazol-4-yl)-2-oxopropyl phosphate => 2-Oxoglutarate + L-Histidinol phosphate  (cytosol)
   Genes: WP_085120778.1 or WP_085123058.1

10. Histidinol-phosphatase, EC 3.1.3.15
   H2O + L-Histidinol phosphate => L-Histidinol + Phosphate  (cytosol)
   Genes: WP_085123460.1

11. Histidinol dehydrogenase, EC 1.1.1.23
   H2O + L-Histidinol + 2 NAD+ => 3 H+ + L-Histidine + 2 NADH  (cytosol)
   Genes: WP_085127160.1

12. Histidase r, EC 4.3.1.3
   L-Histidine => Ammonium + Urocanate  (cytosol)
   Genes: WP_085121029.1 or WP_085123950.1

13. Urocanase, EC 4.2.1.49
   H2O + Urocanate => 4-Imidazolone-5-propanoate  (cytosol)
   Genes: WP_085123951.1

14. Imidazolonepropionase, EC 3.5.2.7
   H2O + 4-Imidazolone-5-propanoate => H+ + N-Formimidoyl-L-glutamate  (cytosol)
   Genes: WP_085122511.1 or WP_085124635.1

15. FORGLUIH, EC 3.5.3.13
   2 H+ + H2O + N-Formimidoyl-L-glutamate => Ammonia + N-Formyl-L-glutamate  (cytosol)
   Genes: WP_085122510.1

16. N-Formyl-L-glutamate amidohydrolase, EC 3.5.1.68
   H2O + N-Formyl-L-glutamate => Formate + L-Glutamate + 2 H+  (cytosol)
   Genes: WP_085121803.1

Genes: WP_085126609.1, WP_085127161.1, WP_085122510.1, WP_085121029.1, WP_085123950.1, WP_085127160.1, WP_085123460.1, WP_085120778.1, WP_085123058.1, WP_085121868.1, WP_085121871.1, WP_085121872.1, WP_085122511.1, WP_085124635.1, WP_085121803.1, WP_085121798.1, WP_085121867.1, WP_085121869.1, WP_085120633.1, WP_085123579.1, WP_085124187.1, WP_085123951.1

Subsystem: Histidine metabolism